Protein biosynthesis > ribosome biogenesis > small ribosomal subunit (SSU) > SSU proteome > component uS2
Oryza sativa Japonica Group, MapMan bin assignment (MapMan store resource 541)

Identifier: 17.1.3.1.2
Parent bin: Protein biosynthesis > ribosome biogenesis > small ribosomal subunit (SSU) > SSU proteome

Genes assigned to this bin (3):
- LOC4343909 (40S ribosomal protein Sa-2)
- LOC9272225 (40S ribosomal protein SA)
- LOC_Os03g28410
